Biosynthesis of unsaturated fatty acids - Shewanella polaris
KEGG pathway spol01040
Organism: Shewanella polaris (Prokaryotes > Bacteria > other Gammaproteobacteria > Shewanella)
Derived from the reference map by orthology, which does not show that the pathway is active here.
Class: Metabolism > Lipid metabolism

Reactions:
Palmitoyl-CoA => Hexadecanoic acid. Palmitoyl-CoA + H2O <=> CoA + Hexadecanoic acid (R01274, EC 3.1.2.2, 3.1.2.20, 3.1.2.-). Catalysed by acyl-CoA thioesterase I: FH971_07015; acyl-CoA thioesterase II: tesB (FH971_06170).
Stearoyl-CoA => Oleoyl-CoA. Stearoyl-CoA + 2 Ferrocytochrome b5 + Oxygen + 2 H+ <=> Oleoyl-CoA + 2 Ferricytochrome b5 + 2 H2O (R02222, EC 1.14.19.1). Catalysed by stearoyl-CoA desaturase (Delta-9 desaturase): FH971_19055.
Palmitoyl-CoA => Palmitoleoyl-CoA. Palmitoyl-CoA + 2 Ferrocytochrome b5 + Oxygen + 2 H+ <=> Palmitoleoyl-CoA + 2 Ferricytochrome b5 + 2 H2O (R12173, EC 1.14.19.1). Catalysed by stearoyl-CoA desaturase (Delta-9 desaturase): FH971_19055.
